Peptidyl-diphthamide biosynthesis in Histoplasma capsulatum G186AR

Class: Protein modification. Proteins placed by automatic annotation (unreviewed entries).

Member: 2-(3-amino-3-carboxypropyl)histidine synthase (EC 2.5.1.108). Genes: HCBG_00994 (C0NCZ8)
  L-histidyl-[translation elongation factor 2] + S-adenosyl-L-methionine = 2-[(3S)-amino-3-carboxypropyl]-L-histidyl-[translation elongation factor 2] + S-methyl-5'-thioadenosine + H(+) [RHEA:36783]
Member: diphthine methyl ester synthase (EC 2.1.1.314). Genes: HCBG_03867 (C0NL37)
  2-[(3S)-amino-3-carboxypropyl]-L-histidyl-[translation elongation factor 2] + 4 S-adenosyl-L-methionine = diphthine methyl ester-[translation elongation factor 2] + 4 S-adenosyl-L-homocysteine + 3 H(+) [RHEA:42652]
Member. Genes: HCBG_04087 (C0NMW0)
  2 [3Fe-4S](0)-[protein] + 2 Fe(2+)-[Dph3] + NADH = 2 [4Fe-4S](1+)-[protein] + 2 [Dph3] + NAD(+) + H(+) [RHEA:71239]
  [3Fe-4S](1+)-[protein] + Fe(2+)-[Dph3] = [3Fe-4S](0)-[protein] + Fe(3+)-[Dph3] [RHEA:71235]
Other members. Genes: HCBG_04263 (C0NND6), HCBG_08193 (C0NXK1)
